Coenzyme metabolism > chlorophyll metabolism > chlorophyll catabolism > PAO-phyllobilin pathway > magnesium dechelatase (SGR)
Physcomitrium patens, MapMan bin assignment (MapMan store resource 542)

Identifier: 7.13.2.5.1
Parent bin: Coenzyme metabolism > chlorophyll metabolism > chlorophyll catabolism > PAO-phyllobilin pathway

Genes assigned to this bin (4):
- pp3c17_23030v3.1
- pp3c3_28140v3.1
- pp3c20_6290v3.1
- pp3c8_17510v3.1
